Organism: Solanum lycopersicum. PlantSEED functional roles with their genes and reactions; genes were assigned by protein similarity to curated Arabidopsis enzymes.

Putative ubiquinol-cytochrome c reductase complex core protein I (subunit COR1)
  genes: LOC101262892 (Solyc12g008630.1.1)
  4 H+ [inside] + 2 Cytochrome c3+ [inside] + Ubiquinol-8 [inside] <=> 4 H+ [outside] + 2 Cytochrome c2+ [inside] + Ubiquinone-8 [inside]
Putative ubiquinol-cytochrome c reductase complex core protein II (subunit COR2)
  genes: Solyc02g088700.2.1, Solyc05g012480.2.1
  4 H+ [inside] + 2 Cytochrome c3+ [inside] + Ubiquinol-8 [inside] <=> 4 H+ [outside] + 2 Cytochrome c2+ [inside] + Ubiquinone-8 [inside]
Ubiquinol--cytochrome c reductase, cytochrome B subunit (EC 1.10.2.2)
  genes: Solyc11g056490.1.1, Solyc01g015140.1.1, Solyc00g047200.1.1, Solyc09g050020.1.1
  4 H+ [inside] + 2 Cytochrome c3+ [inside] + Ubiquinol-8 [inside] <=> 4 H+ [outside] + 2 Cytochrome c2+ [inside] + Ubiquinone-8 [inside]
Ubiquinol-cytochrome C reductase iron-sulfur subunit (EC 1.10.2.2)
  genes: LOC101257727 (Solyc11g039840.1.1)
  4 H+ [inside] + 2 Cytochrome c3+ [inside] + Ubiquinol-8 [inside] <=> 4 H+ [outside] + 2 Cytochrome c2+ [inside] + Ubiquinone-8 [inside]
Ubiquinol-cytochrome c reductase complex subunit 6 (hinge protein)
  genes: Solyc09g074860.2.1, Solyc09g074870.2.1
  4 H+ [inside] + 2 Cytochrome c3+ [inside] + Ubiquinol-8 [inside] <=> 4 H+ [outside] + 2 Cytochrome c2+ [inside] + Ubiquinone-8 [inside]
Ubiquinol-cytochrome c reductase complex subunit 7
  genes: LOC101262441 (Solyc08g067020.2.1)
  4 H+ [inside] + 2 Cytochrome c3+ [inside] + Ubiquinol-8 [inside] <=> 4 H+ [outside] + 2 Cytochrome c2+ [inside] + Ubiquinone-8 [inside]
Ubiquinol-cytochrome c reductase complex subunit 8 (ubiquinone-binding protein QP-C)
  genes: LOC101267820 (Solyc06g082680.2.1), LOC101250221 (Solyc06g007540.2.1)
  4 H+ [inside] + 2 Cytochrome c3+ [inside] + Ubiquinol-8 [inside] <=> 4 H+ [outside] + 2 Cytochrome c2+ [inside] + Ubiquinone-8 [inside]
Ubiquinol-cytochrome c reductase complex subunit 9
  genes: LOC101258330 (Solyc11g068400.1.1)
  4 H+ [inside] + 2 Cytochrome c3+ [inside] + Ubiquinol-8 [inside] <=> 4 H+ [outside] + 2 Cytochrome c2+ [inside] + Ubiquinone-8 [inside]
ubiquinol cytochrome C oxidoreductase, cytochrome C1 subunit
  genes: LOC101248061 (Solyc02g093900.2.1), LOC101263000 (Solyc12g042920.1.1), LOC101267818 (Solyc06g067920.2.1)
  4 H+ [inside] + 2 Cytochrome c3+ [inside] + Ubiquinol-8 [inside] <=> 4 H+ [outside] + 2 Cytochrome c2+ [inside] + Ubiquinone-8 [inside]

PlantSEED subsystem: Respiratory complex III (cytochrome b-c1).
Class: Energy